# Mannheimia haemolytica 1309

Carbohydrate-active enzymes of this genome, by CAZy family (locus or protein name [GenBank protein]).
Taxonomy ID: 75985
Lineage: cellular organisms; Bacteria; Pseudomonadati; Pseudomonadota; Gammaproteobacteria; Pasteurellales; Pasteurellaceae; Mannheimia
Glycoside Hydrolases (GH) in 24 proteins; GlycosylTransferases (GT) in 36 proteins; Carbohydrate Esterases (CE) in 2 proteins; Carbohydrate-Binding Modules (CBM) in 6 proteins

GH2
  BG589_02870 [QEA77959.1]
GH3
  BG589_11400 [QEA79520.1]
GH13
  BG589_04365 (MalS) [QEA78231.1]
GH19
  BG589_09300 [QEA79133.1]
GH23
  BG589_03420 [QEA78062.1]
  BG589_00730 [QEA77570.1]
  BG589_08450 [QEA78975.1]
GH24
  BG589_08015 [QEA78893.1]
  BG589_07670 [QEA78830.1]
  BG589_09795 [QEA79225.1]
GH29
  BG589_01185 [QEA77648.1]
GH32
  BG589_02020 [QEA77803.1]
GH33
  BG589_07310 [QEA78765.1]
GH77
  BG589_11870 [QEA79613.1]
  BG589_04350 [QEA78228.1]
GH102
  BG589_06570 [QEA78631.1]
GH103
  BG589_08495 (fragment) [QEA78983.1]
GH108
  BG589_12315 [QEA79694.1]
  BG589_05975 [QEA78526.1]
GHnc
  BG589_06745 [QEA78661.1]
  BG589_10520 (fragment) [QEA79357.1]
  BG589_02490 [QEA77888.1]
GT2
  BG589_06535 [QEA78625.1]
  BG589_02085 [QEA77815.1]
  BG589_05000 [QEA78348.1]
  BG589_04995 [QEA78347.1]
GT5
  BG589_10035 [QEA80049.1]
GT8
  BG589_01570 [QEA77717.1]
  BG589_01405 (fragment) [QEA77688.1]
GT9
  BG589_03105 [QEA78006.1]
  BG589_11090 [QEA79459.1]
  BG589_04580 [QEA78272.1]
  BG589_03100 [QEA78005.1]
  BG589_06540 [QEA78626.1]
GT19
  BG589_12950 [QEA79807.1]
GT25
  BG589_11285 [QEA79497.1]
  BG589_04985 [QEA78345.1]
GT26
  BG589_13005 [QEA79810.1]
GT28
  BG589_03490 [QEA78071.1]
GT30
  BG589_05155 [QEA78378.1]
GT32
  BG589_01260 [QEA77663.1]
GT35
  BG589_10030 (fragment) [QEA79269.1]
  BG589_04355 [QEA78229.1]
  BG589_10025 (fragment) [QEA79268.1]
GT41
  BG589_13125 [QEA79832.1]
GT51
  BG589_04720 [QEA78298.1]
  BG589_09605 [QEA79191.1]
  BG589_02860 [QEA77957.1]
GT52
  BG589_02075 [QEA77813.1]
  BG589_04980 [QEA78344.1]
GT56
  BG589_13015 [QEA79812.1]
GT107+GT107
  BG589_13930 [QEA79966.1]
GT119
  BG589_13685 [QEA79931.1]
  BG589_03495 [QEA78072.1]
GT120
  BG589_13010 [QEA79811.1]
GT121
  BG589_02110 [QEA77819.1]
GT129
  BG589_04990 [QEA78346.1]
GTnc
  BG589_11095 [QEA79460.1]
CE9
  BG589_02370 [QEA77870.1]
CE11
  BG589_03460 [QEA78065.1]
CBM48+GH13
  BG589_10045 [QEA79271.1]
  BG589_10050 [QEA79272.1]
CBM50
  BG589_05175 [QEA78382.1]
  BG589_02990 [QEA77983.1]
  BG589_03000 [QEA77985.1]
  BG589_03390 [QEA78059.1]